Organism: Aquibium oceanicum. Proteins placed by automatic annotation (unreviewed entries).

Sub-pathway: L-alanine and anthranilate from L-kynurenine
Step 1 of 1: kynureninase (EC 3.7.1.3). Genes: kynU (BSQ44_12020, A0A1L3SRH9)
  L-kynurenine + H2O = anthranilate + L-alanine + H(+) [RHEA:16813]
  3-hydroxy-L-kynurenine + H2O = 3-hydroxyanthranilate + L-alanine + H(+) [RHEA:25143]

Pathway: L-kynurenine degradation (amino-acid degradation) in Aquibium oceanicum.
